Reactions with no subsystem in unclassified Clostridiales 5 (metagenomic species pangenome msp_0513) (part 1 of 3)
Subsystem of Gut microbiome atlas model msp_0513, a genome-scale metabolic model of unclassified Clostridiales 5 (metagenomic species pangenome msp_0513). It holds 431 reactions.

1. Triphosphate phosphohydrolase (rxn00106), EC 3.6.1.25, 3.6.1.1
   Phosphate + PPi => H2O + Triphosphate  (cytosol)

2. adenylate kinase (Inorganic triphosphate) (rxn10052), EC 2.7.4.3
   AMP + H+ + Triphosphate <=> ADP + PPi  (cytosol)

3. Adenosine 3',5'-bisphosphate 3'(2')-phosphohydrolase (rxn00137), EC 3.1.3.7
   H2O + Adenosine 3-5-bisphosphate => Phosphate + AMP + H+  (cytosol)

4. S-Adenosyl-L-homocysteine aminohydrolase (rxn00142), EC 3.5.4.28
   NH3 + S-Inosyl-L-homocysteine => H2O + S-Adenosyl-homocysteine + H+  (cytosol)

5. uroporphyrinogen methyltransferase (rxn09557), EC 2.1.1.107
   2 S-Adenosyl-L-methionine + UroporphyrinogenIII <=> 2 S-Adenosyl-homocysteine + 4 H+ + Sirohydrochlorin  (cytosol)

6. sirohydrochlorin ferrochelatase (rxn12221)
   Fe2+ + Sirohydrochlorin <=> 2 H+ + Siroheme  (cytosol)

7. Biomass_Bacteria
   54.613 H2O + 59.98 ATP + 0.001787 NAD + 4.5e-05 NADH + 0.000335 NADPH + 0.000112 NADP + 0.000168 CoA + 0.01128 NH3 + 0.000223 FAD + 0.000223 Pyridoxal phosphate + 0.000223 S-Adenosyl-L-methionine + 0.000279 Acetyl-CoA + 0.2557 L-Glutamate + 0.000223 Heme + 0.003008 Mn2+ + 0.5953 Glycine + 0.003008 Zn2+ + 0.4991 L-Alanine + 0.2091 GTP + 0.3334 L-Lysine + 0.2342 L-Aspartate + 0.000223 GSH + 0.00376 Sulfate + 0.2874 L-Arginine + 0.1298 CTP + 0.2557 L-Glutamine + 0.2097 L-Serine + 0.000223 TPP + 0.003008 Cu2+ + 0.1493 L-Methionine + 0.1401 UTP + 0.004512 Ca2+ + 0.05523 L-Tryptophan + 0.18 L-Phenylalanine + 0.134 L-Tyrosine + 3.1e-05 Malonyl-CoA + 9.8e-05 Succinyl-CoA + 0.08899 L-Cysteine + 0.000223 Tetrahydrofolate + 0.004512 Cl- + 0.4378 L-Leucine + 0.02481 dATP + 0.03327 Putrescine + 0.0921 L-Histidine + 0.000223 5-10-Methylenetetrahydrofolate + 0.2148 L-Proline + 0.2342 L-Asparagine + 0.003008 Co2+ + 0.4119 L-Valine + 0.2465 L-Threonine + 0.000223 10-Formyltetrahydrofolate + 0.000223 Chorismate + 0.000223 Riboflavin + 0.02561 dGTP + 0.007519 Mg + 0.006744 Spermidine + 0.2823 L-Isoleucine + 0.000223 5-Methyltetrahydrofolate + 0.02561 dCTP + 0.02481 TTP + 0.000223 Siroheme + 5.5e-05 Bactoprenyl diphosphate + 0.006767 Fe2+ + 0.006767 fe3 + 0.001345 two linked disacharide tripeptide murein units (uncrosslinked, middle of chain) + 0.000605 two disacharide linked murein units, tripeptide crosslinked tetrapeptide (A2pm->D-ala) (middle of chain) + 0.005381 two linked disacharide tetrapeptide murein units (uncrosslinked, middle of chain) + 0.005448 two disacharide linked murein units, tetrapeptide corsslinked tetrapeptide (A2pm->D-ala) (middle of chain) + 0.000673 three disacharide linked murein units (tetrapeptide crosslinked tetrapeptide (A2pm->D-ala) & tetrapeptide corsslinked tetrapeptide (A2pm->D-ala)) (middle of chain) => 59.81 ADP + 58.8062 Phosphate + 0.7498 PPi + 59.81 H+ + Biomass  (cytosol)

8. Acetamide amidohydrolase (rxn00231), EC 3.5.1.4
   H2O + Acetamide => NH3 + Acetate  (cytosol)

9. Acetyl-CoA:citrate CoA-transferase (rxn00972), EC 2.8.3.10
   Acetyl-CoA + Citrate <=> Acetate + (3S)-Citryl-CoA  (cytosol)

10. Acetate:citrate-(pro-3S)-lyase(thiol-form) ligase (AMP-forming) (rxn06694), EC 6.2.1.22
   ATP + Acetate + H+ + Citrate (pro-3S)-lyase (thiol form) <=> PPi + AMP + Citrate (pro-3S)-lyase (acetyl form)  (cytosol)

11. ATP:D-fructose 6-phosphotransferase (rxn00547), EC 2.7.1.1, 2.7.1.4
   ATP + D-Fructose => ADP + D-fructose-6-phosphate  (cytosol)

12. Pyrophosphate:D-fructose-6-phosphate 1-phosphotransferase (rxn00551), EC 2.7.1.90
   PPi + D-fructose-6-phosphate => Phosphate + H+ + D-fructose-1,6-bisphosphate  (cytosol)

13. CTP:D-fructose-6-phosphate 1-phosphotransferase (rxn00554), EC 2.7.1.11
   CTP + D-fructose-6-phosphate => CDP + D-fructose-1,6-bisphosphate  (cytosol)

14. UTP:D-fructose-6-phosphate 1-phosphotransferase (rxn00556), EC 2.7.1.11
   UTP + D-fructose-6-phosphate => UDP + D-fructose-1,6-bisphosphate  (cytosol)

15. ITP:D-fructose-6-phosphate 1-phosphotransferase (rxn00557), EC 2.7.1.11
   ITP + D-fructose-6-phosphate => IDP + D-fructose-1,6-bisphosphate  (cytosol)

16. ITP:D-hexose 6-phosphotransferase (rxn02043), EC 2.7.1.1
   ITP + D-Hexose <=> IDP + D-Hexose 6-phosphate  (cytosol)

17. adentylate kinase (ITP) (rxn08067), EC 2.7.4.3
   AMP + ITP <=> ADP + IDP  (cytosol)

18. D-Glucose-6-phosphate ketol-isomerase (rxn00558), EC 5.3.1.9
   D-glucose-6-phosphate <=> D-fructose-6-phosphate  (cytosol)

19. D-Mannose-6-phosphate ketol-isomerase (rxn00559), EC 5.3.1.8
   D-mannose-6-phosphate <=> D-fructose-6-phosphate  (cytosol)

20. Glycerophosphodiester glycerophosphohydrolase (rxn00622), EC 3.1.4.46
   H2O + Glycerophosphodiester => Alcohol + Glycerol-3-phosphate  (cytosol)

21. G3POA_BS (rxn05269), EC 2.3.1.15
   Glycerol-3-phosphate + 0.1 Palmitoyl-CoA + 0.03 strcoa + 0.03 Myristoyl-CoA + 0.07 fa11coa + 0.17 fa12coa + 0.01 fa1coa + 0.2 fa3coa + 0.34 fa4coa + 0.05 fa6coa <=> CoA + 0.01 1ag3p_BS  (cytosol)

22. glycerol-3-phosphate O-acyltransferase (rxn10410), EC 2.3.1.15
   Glycerol-3-phosphate + 0.1 Palmitoyl-CoA + 0.03 strcoa + 0.03 Myristoyl-CoA + 0.07 Iso-C17:0 CoA + 0.17 Anteiso-C17:0 CoA + 0.01 Iso-C14:0 CoA + 0.2 Iso-C15:0 CoA + 0.34 Anteiso-C15:0 CoA + 0.05 Iso-C16:0 CoA <=> CoA + 0.01 1ag3p_BS  (cytosol)

23. glycerol-3-phosphate acyltransferase (C12:0) (rxn08546), EC 2.3.1.15
   Glycerol-3-phosphate + Dodecanoyl-ACP => ACP + 1-dodecanoyl-sn-glycerol 3-phosphate  (cytosol)

24. tetradecanoyl-ACP:[acyl-carrier-protein] transferase (rxn05457), EC 2.3.1.1
   CoA + Myristoyl-ACP <=> Myristoyl-CoA + ACP  (cytosol)

25. myristoyl-glycerol-3-phosphate O-acyltransferase (rxn10203), EC 2.3.1.15
   Glycerol-3-phosphate + Myristoyl-CoA => CoA + 1-tetradecanoyl-sn-glycerol 3-phosphate  (cytosol)

26. 1-tetradecanoyl-sn-glycerol 3-phosphate O-acyltransferase (n-C14:0) (rxn08084), EC 2.3.1.51
   Myristoyl-ACP + 1-tetradecanoyl-sn-glycerol 3-phosphate => ACP + 1,2-ditetradecanoyl-sn-glycerol 3-phosphate  (cytosol)

27. 1-tetradec-7-enoyl-sn-glycerol 3-phosphate O-acyltransferase (n-C14:1) (rxn08085), EC 2.3.1.51
   Tetradecenoyl-ACP + 1-tetradec-7-enoyl-sn-glycerol 3-phosphate <=> ACP + 1,2-ditetradec-7-enoyl-sn-glycerol 3-phosphate  (cytosol)

28. 1-octadec-7-enoyl-sn-glycerol 3-phosphate O-acyltransferase (n-C18:1) (rxn08089), EC 2.3.1.51
   Octadecenoyl-ACP + 1-octadec-11-enoyl-sn-glycerol 3-phosphate <=> ACP + 1,2-dioctadec-11-enoyl-sn-glycerol 3-phosphate  (cytosol)

29. glycerol-3-phosphate acyltransferase (C14:1) (rxn08548), EC 2.3.1.15
   Glycerol-3-phosphate + Tetradecenoyl-ACP <=> ACP + 1-tetradec-7-enoyl-sn-glycerol 3-phosphate  (cytosol)

30. glycerol-3-phosphate acyltransferase (C18:1) (rxn08552), EC 2.3.1.15
   Glycerol-3-phosphate + Octadecenoyl-ACP <=> ACP + 1-octadec-11-enoyl-sn-glycerol 3-phosphate  (cytosol)

31. Lysophospholipase L1 (2-acylglycerophosphotidate, n-C18:1) (periplasm) (rxn08802), EC 3.1.1.5
   H2O + 1-octadec-11-enoyl-sn-glycerol 3-phosphate => H+ + Glycerol-3-phosphate + octadecenoate  (cytosol)

32. glycerol-3-phosphate acyltransferase (C14:0) (rxn08547), EC 2.3.1.15
   Glycerol-3-phosphate + Myristoyl-ACP => ACP + 1-tetradecanoyl-sn-glycerol 3-phosphate  (cytosol)

33. Lysophospholipase L1 (2-acylglycerophosphotidate, n-C14:0) (periplasm) (rxn08797), EC 3.1.1.5
   H2O + 1-tetradecanoyl-sn-glycerol 3-phosphate => H+ + Glycerol-3-phosphate + Myristic acid  (cytosol)

34. glycerol-3-phosphate acyltransferase (C16:0) (rxn08549), EC 2.3.1.15
   Glycerol-3-phosphate + Palmitoyl-ACP => ACP + 1-hexadecanoyl-sn-glycerol 3-phosphate  (cytosol)

35. 1-hexadecanoyl-sn-glycerol 3-phosphate O-acyltransferase (n-C16:0) (rxn08086), EC 2.3.1.51
   Palmitoyl-ACP + 1-hexadecanoyl-sn-glycerol 3-phosphate => ACP + 1,2-dihexadecanoyl-sn-glycerol 3-phosphate  (cytosol)

36. CDP-diacylglycerol synthetase (n-C16:0) (rxn08309), EC 2.7.7.41
   CTP + 1,2-dihexadecanoyl-sn-glycerol 3-phosphate <=> PPi + CDP-1,2-dihexadecanoylglycerol  (cytosol)

37. Phosphatidylglycerol synthase (n-C16:0) (rxn09111), EC 2.7.8.5
   Glycerol-3-phosphate + CDP-1,2-dihexadecanoylglycerol => CMP + Phosphatidylglycerophosphate dihexadecanoyl  (cytosol)

38. phosphatidylglycerol phosphate phosphatase (n-C16:0) (rxn09104), EC 3.1.3.27
   H2O + Phosphatidylglycerophosphate dihexadecanoyl => Phosphate + H+ + Phosphatidylglycerol dihexadecanoyl  (cytosol)

39. Lysophospholipase L1 (2-acylglycerophosphotidate, n-C16:0) (periplasm) (rxn08799), EC 3.1.1.5
   H2O + 1-hexadecanoyl-sn-glycerol 3-phosphate => H+ + Glycerol-3-phosphate + Palmitate  (cytosol)

40. glycerol-3-phosphate acyltransferase (C16:1) (rxn08550), EC 2.3.1.15
   Glycerol-3-phosphate + Hexadecenoyl-ACP => ACP + 1-hexadec-9-enoyl-sn-glycerol 3-phosphate  (cytosol)

41. 1-hexadec-7-enoyl-sn-glycerol 3-phosphate O-acyltransferase (n-C16:1) (rxn08087), EC 2.3.1.51
   Hexadecenoyl-ACP + 1-hexadec-9-enoyl-sn-glycerol 3-phosphate => ACP + 1,2-dihexadec-9-enoyl-sn-glycerol 3-phosphate  (cytosol)

42. CDP-diacylglycerol synthetase (n-C16:1) (rxn08310), EC 2.7.7.41
   CTP + 1,2-dihexadec-9-enoyl-sn-glycerol 3-phosphate <=> PPi + CDP-1,2-dihexadec-9-enoylglycerol  (cytosol)

43. Phosphatidylglycerol synthase (n-C16:1) (rxn09112), EC 2.7.8.5
   Glycerol-3-phosphate + CDP-1,2-dihexadec-9-enoylglycerol <=> CMP + Phosphatidylglycerophosphate dihexadec-9-enoyl  (cytosol)

44. phosphatidylglycerol phosphate phosphatase (n-C16:1) (rxn09105), EC 3.1.3.27
   H2O + Phosphatidylglycerophosphate dihexadec-9-enoyl => Phosphate + H+ + Phosphatidylglycerol dihexadec-9-enoyl  (cytosol)

45. Lysophospholipase L1 (2-acylglycerophosphotidate, n-C16:1) (periplasm) (rxn08800), EC 3.1.1.5
   H2O + 1-hexadec-9-enoyl-sn-glycerol 3-phosphate => H+ + Glycerol-3-phosphate + hexadecenoate  (cytosol)

46. glycerol-3-phosphate acyltransferase (C18:0) (rxn08551), EC 2.3.1.15
   Glycerol-3-phosphate + Octadecanoyl-ACP => ACP + 1-octadecanoyl-sn-glycerol 3-phosphate  (cytosol)

47. 1-octadecanoyl-sn-glycerol 3-phosphate O-acyltransferase (n-C18:0) (rxn08088), EC 2.3.1.51
   Octadecanoyl-ACP + 1-octadecanoyl-sn-glycerol 3-phosphate => ACP + 1,2-dioctadecanoyl-sn-glycerol 3-phosphate  (cytosol)

48. CDP-diacylglycerol synthetase (n-C18:0) (rxn08311), EC 2.7.7.41
   CTP + 1,2-dioctadecanoyl-sn-glycerol 3-phosphate <=> PPi + CDP-1,2-dioctadecanoylglycerol  (cytosol)

49. Phosphatidylglycerol synthase (n-C18:0) (rxn09113), EC 2.7.8.5
   Glycerol-3-phosphate + CDP-1,2-dioctadecanoylglycerol <=> CMP + Phosphatidylglycerophosphate dioctadecanoyl  (cytosol)

50. phosphatidylglycerol phosphate phosphatase (n-C18:0) (rxn09106), EC 3.1.3.27
   H2O + Phosphatidylglycerophosphate dioctadecanoyl => Phosphate + H+ + Phosphatidylglycerol dioctadecanoyl  (cytosol)

51. Lysophospholipase L1 (2-acylglycerophosphotidate, n-C18:0) (periplasm) (rxn08801), EC 3.1.1.5
   H2O + 1-octadecanoyl-sn-glycerol 3-phosphate => H+ + Glycerol-3-phosphate + ocdca  (cytosol)

52. Phosphatidylglycerol synthase (n-C12:0) (rxn09108), EC 2.7.8.5
   Glycerol-3-phosphate + CDP-1,2-didodecanoylglycerol <=> CMP + Phosphatidylglycerophosphate didodecanoyl  (cytosol)

53. phosphatidylglycerol phosphate phosphatase (n-C14:0) (rxn09101), EC 3.1.3.27
   H2O + Phosphatidylglycerophosphate didodecanoyl => Phosphate + H+ + Phosphatidylglycerol didodecanoyl  (cytosol)

54. Phosphatidylglycerol synthase (n-C14:0) (rxn09109), EC 2.7.8.5
   Glycerol-3-phosphate + CDP-1,2-ditetradecanoylglycerol <=> CMP + Phosphatidylglycerophosphate ditetradecanoyl  (cytosol)

55. phosphatidylglycerol phosphate phosphatase (n-C14:0) (rxn09102), EC 3.1.3.27
   H2O + Phosphatidylglycerophosphate ditetradecanoyl => Phosphate + H+ + Phosphatidylglycerol ditetradecanoyl  (cytosol)

56. Phosphatidylglycerol synthase (n-C14:1) (rxn09110), EC 2.7.8.5
   Glycerol-3-phosphate + CDP-1,2-ditetradec-7-enoylglycerol <=> CMP + Phosphatidylglycerophosphate ditetradec-7-enoyl  (cytosol)

57. phosphatidylglycerol phosphate phosphatase (n-C14:1) (rxn09103), EC 3.1.3.27
   H2O + Phosphatidylglycerophosphate ditetradec-7-enoyl => Phosphate + H+ + Phosphatidylglycerol ditetradec-7-enoyl  (cytosol)

58. Phosphatidylglycerol synthase (n-C18:1) (rxn09114), EC 2.7.8.5
   Glycerol-3-phosphate + CDP-1,2-dioctadec-11-enoylglycerol <=> CMP + Phosphatidylglycerophosphate dioctadec-11-enoyl  (cytosol)

59. phosphatidylglycerol phosphate phosphatase (n-C18:1) (rxn09107), EC 3.1.3.27
   H2O + Phosphatidylglycerophosphate dioctadec-11-enoyl => Phosphate + H+ + Phosphatidylglycerol dioctadec-11-enoyl  (cytosol)

60. palmitoyl-glycerol-3-phosphate O-acyltransferase (rxn10202), EC 2.3.1.15
   Glycerol-3-phosphate + Palmitoyl-CoA => CoA + 1-hexadecanoyl-sn-glycerol 3-phosphate  (cytosol)

61. palmitoyl-1-acylglycerol-3-phosphate O-acyltransferase (rxn10211), EC 2.3.1.51
   Palmitoyl-CoA + 1-hexadecanoyl-sn-glycerol 3-phosphate => CoA + 1,2-dihexadecanoyl-sn-glycerol 3-phosphate  (cytosol)

62. isoheptadecanoyl-glycerol-3-phosphate O-acyltransferase (rxn10205), EC 2.3.1.15
   Glycerol-3-phosphate + fa11coa => CoA + 1-isoheptadecanoyl-sn-glycerol 3-phosphate  (cytosol)

63. isoheptadecanoyl-1-acylglycerol-3-phosphate O-acyltransferase (rxn10214), EC 2.3.1.51
   fa11coa + 1-isoheptadecanoyl-sn-glycerol 3-phosphate => CoA + 1,2-diisoheptadecanoyl-sn-glycerol 3-phosphate  (cytosol)

64. isoheptadecanoyl-phosphatidate cytidylyltransferase (rxn10220), EC 2.7.7.41
   CTP + 1,2-diisoheptadecanoyl-sn-glycerol 3-phosphate <=> PPi + CDP-1,2-diisoheptadecanoylglycerol  (cytosol)

65. isoheptadecanoyl-CDPdiacylglycerol:sn-glycerol-3-phosphate 3-phosphatidyltransferase (rxn10259), EC 2.7.8.5
   Glycerol-3-phosphate + CDP-1,2-diisoheptadecanoylglycerol => CMP + Diisoheptadecanoylphosphatidylglycerophosphate  (cytosol)

66. isoheptadecanoyl-Phosphatidylglycerophosphate phosphohydrolase (rxn10265), EC 3.1.3.27
   H2O + Diisoheptadecanoylphosphatidylglycerophosphate => Phosphate + H+ + Diisoheptadecanoylphosphatidylglycerol  (cytosol)

67. anteisoheptadecanoyl-glycerol-3-phosphate O-acyltransferase (rxn10206), EC 2.3.1.15
   Glycerol-3-phosphate + fa12coa => CoA + 1-anteisoheptadecanoyl-sn-glycerol 3-phosphate  (cytosol)

68. anteisoheptadecanoyl-1-acylglycerol-3-phosphate O-acyltransferase (rxn10215), EC 2.3.1.51
   fa12coa + 1-anteisoheptadecanoyl-sn-glycerol 3-phosphate => CoA + 1,2-dianteisoheptadecanoyl-sn-glycerol 3-phosphate  (cytosol)

69. anteisoheptadecanoyl-phosphatidate cytidylyltransferase (rxn10221), EC 2.7.7.41
   CTP + 1,2-dianteisoheptadecanoyl-sn-glycerol 3-phosphate <=> PPi + CDP-1,2-dianteisoheptadecanoylglycerol  (cytosol)

70. anteisoheptadecanoyl-CDPdiacylglycerol:sn-glycerol-3-phosphate 3-phosphatidyltransferase (rxn10260), EC 2.7.8.5
   Glycerol-3-phosphate + CDP-1,2-dianteisoheptadecanoylglycerol => CMP + Dianteisoheptadecanoylphosphatidylglycerophosphate  (cytosol)

71. anteisoheptadecanoyl-Phosphatidylglycerophosphate phosphohydrolase (rxn10266), EC 3.1.3.27
   H2O + Dianteisoheptadecanoylphosphatidylglycerophosphate => Phosphate + H+ + Dianteisoheptadecanoylphosphatidylglycerol  (cytosol)

72. isotetradecanoyl-glycerol-3-phosphate O-acyltransferase (rxn10207), EC 2.3.1.15
   Glycerol-3-phosphate + fa1coa => CoA + 1-isotetradecanoyl-sn-glycerol 3-phosphate  (cytosol)

73. isotetradecanoyl-1-acylglycerol-3-phosphate O-acyltransferase (rxn10216), EC 2.3.1.51
   fa1coa + 1-isotetradecanoyl-sn-glycerol 3-phosphate => CoA + 1,2-diisotetradecanoyl-sn-glycerol 3-phosphate  (cytosol)

74. isotetradecanoyl-phosphatidate cytidylyltransferase (rxn10222), EC 2.7.7.41
   CTP + 1,2-diisotetradecanoyl-sn-glycerol 3-phosphate <=> PPi + CDP-1,2-diisotetradecanoylglycerol  (cytosol)

75. isotetradecanoyl-CDPdiacylglycerol:sn-glycerol-3-phosphate 3-phosphatidyltransferase (rxn10261), EC 2.7.8.5
   Glycerol-3-phosphate + CDP-1,2-diisotetradecanoylglycerol => CMP + Diisotetradecanoylphosphatidylglycerophosphate  (cytosol)

76. isotetradecanoyl-Phosphatidylglycerophosphate phosphohydrolase (rxn10267), EC 3.1.3.27
   H2O + Diisotetradecanoylphosphatidylglycerophosphate => Phosphate + H+ + Diisotetradecanoylphosphatidylglycerol  (cytosol)

77. isopentadecanoyl-glycerol-3-phosphate O-acyltransferase (rxn10208), EC 2.3.1.15
   Glycerol-3-phosphate + fa3coa => CoA + 1-isopentadecanoyl-sn-glycerol 3-phosphate  (cytosol)

78. isopentadecanoyl-1-acylglycerol-3-phosphate O-acyltransferase (rxn10217), EC 2.3.1.51
   fa3coa + 1-isopentadecanoyl-sn-glycerol 3-phosphate => CoA + 1,2-diisopentadecanoyl-sn-glycerol 3-phosphate  (cytosol)

79. isopentadecanoyl-phosphatidate cytidylyltransferase (rxn10223), EC 2.7.7.41
   CTP + 1,2-diisopentadecanoyl-sn-glycerol 3-phosphate <=> PPi + CDP-1,2-diisopentadecanoylglycerol  (cytosol)

80. isopentadecanoyl-CDPdiacylglycerol:sn-glycerol-3-phosphate 3-phosphatidyltransferase (rxn10262), EC 2.7.8.5
   Glycerol-3-phosphate + CDP-1,2-diisopentadecanoylglycerol => CMP + Diisopentadecanoylphosphatidylglycerophosphate  (cytosol)

81. isopentadecanoyl-Phosphatidylglycerophosphate phosphohydrolase (rxn10268), EC 3.1.3.27
   H2O + Diisopentadecanoylphosphatidylglycerophosphate => Phosphate + H+ + Diisopentadecanoylphosphatidylglycerol  (cytosol)

82. anteisopentadecanoyl-glycerol-3-phosphate O-acyltransferase (rxn10209), EC 2.3.1.15
   Glycerol-3-phosphate + fa4coa => CoA + 1-anteisopentadecanoyl-sn-glycerol 3-phosphate  (cytosol)

83. anteisopentadecanoyl-1-acylglycerol-3-phosphate O-acyltransferase (rxn10218), EC 2.3.1.51
   fa4coa + 1-anteisopentadecanoyl-sn-glycerol 3-phosphate => CoA + 1,2-dianteisopentadecanoyl-sn-glycerol 3-phosphate  (cytosol)

84. anteisopentadecanoyl-phosphatidate cytidylyltransferase (rxn10224), EC 2.7.7.41
   CTP + 1,2-dianteisopentadecanoyl-sn-glycerol 3-phosphate <=> PPi + CDP-1,2-dianteisopentadecanoylglycerol  (cytosol)

85. anteisopentadecanoyl-CDPdiacylglycerol:sn-glycerol-3-phosphate 3-phosphatidyltransferase (rxn10263), EC 2.7.8.5
   Glycerol-3-phosphate + CDP-1,2-dianteisopentadecanoylglycerol => CMP + Dianteisopentadecanoylphosphatidylglycerophosphate  (cytosol)

86. anteisopentadecanoyl-Phosphatidylglycerophosphate phosphohydrolase (rxn10269), EC 3.1.3.27
   H2O + Dianteisopentadecanoylphosphatidylglycerophosphate => Phosphate + H+ + Dianteisopentadecanoylphosphatidylglycerol  (cytosol)

87. isohexadecanoyl-glycerol-3-phosphate O-acyltransferase (rxn10210), EC 2.3.1.15
   Glycerol-3-phosphate + fa6coa => CoA + 1-isohexadecanoyl-sn-glycerol 3-phosphate  (cytosol)

88. isohexadecanoyl-1-acylglycerol-3-phosphate O-acyltransferase (rxn10219), EC 2.3.1.51
   fa6coa + 1-isohexadecanoyl-sn-glycerol 3-phosphate => CoA + 1,2-diisohexadecanoyl-sn-glycerol 3-phosphate  (cytosol)

89. isohexadecanoyl-phosphatidate cytidylyltransferase (rxn10225), EC 2.7.7.41
   CTP + 1,2-diisohexadecanoyl-sn-glycerol 3-phosphate <=> PPi + CDP-1,2-diisohexadecanoylglycerol  (cytosol)

90. isohexadecanoyl-CDPdiacylglycerol:sn-glycerol-3-phosphate 3-phosphatidyltransferase (rxn10264), EC 2.7.8.5
   Glycerol-3-phosphate + CDP-1,2-diisohexadecanoylglycerol => CMP + Diisohexadecanoylphosphatidylglycerophosphate  (cytosol)

91. isohexadecanoyl-Phosphatidylglycerophosphate phosphohydrolase (rxn10270), EC 3.1.3.27
   H2O + Diisohexadecanoylphosphatidylglycerophosphate => Phosphate + H+ + Diisohexadecanoylphosphatidylglycerol  (cytosol)

92. fatty-acid-CoA ligase (octadecanoate transport via vectoral Co-A coupling) (rxn08454), EC 6.2.1.3
   ATP + CoA + H+ + ocdca => PPi + AMP + strcoa  (cytosol)

93. stearoyl-1-acylglycerol-3-phosphate O-acyltransferase (rxn10213), EC 2.3.1.51
   strcoa + 1-octadecanoyl-sn-glycerol 3-phosphate => CoA + 1,2-dioctadecanoyl-sn-glycerol 3-phosphate  (cytosol)

94. fatty-acid-CoA ligase (hexadecenoate transport via vectoral Co-A coupling) (rxn08453), EC 6.2.1.3
   ATP + CoA + H+ + hexadecenoate => PPi + AMP + Hexadecenoyl-CoA  (cytosol)

95. myristoyl-1-acylglycerol-3-phosphate O-acyltransferase (rxn10212), EC 2.3.1.51
   Myristoyl-CoA + 1-tetradecanoyl-sn-glycerol 3-phosphate => CoA + 1,2-ditetradecanoyl-sn-glycerol 3-phosphate  (cytosol)

96. CDP-diacylglycerol synthetase (n-C14:0) (rxn08307), EC 2.7.7.41
   CTP + 1,2-ditetradecanoyl-sn-glycerol 3-phosphate <=> PPi + CDP-1,2-ditetradecanoylglycerol  (cytosol)

97. fatty-acid-CoA ligase (octadecenoate transport via vectoral Co-A coupling) (rxn08455), EC 6.2.1.3
   ATP + CoA + H+ + octadecenoate => PPi + AMP + Octadecenoyl-CoA  (cytosol)

98. Lysophospholipase L1 (2-acylglycerophosphotidate, n-C14:1) (periplasm) (rxn08798), EC 3.1.1.5
   H2O + 1-tetradec-7-enoyl-sn-glycerol 3-phosphate => H+ + Glycerol-3-phosphate + tetradecenoate  (cytosol)

99. fatty-acid-CoA ligase (tetradecenoate transport via vectoral Co-A coupling) (rxn08451), EC 6.2.1.3
   ATP + CoA + H+ + tetradecenoate => PPi + AMP + Tetradecenoyl-CoA  (cytosol)

100. CDP-diacylglycerol synthetase (n-C18:1) (rxn08312), EC 2.7.7.41
   CTP + 1,2-dioctadec-11-enoyl-sn-glycerol 3-phosphate <=> PPi + CDP-1,2-dioctadec-11-enoylglycerol  (cytosol)

101. CDP-diacylglycerol synthetase (n-C14:1) (rxn08308), EC 2.7.7.41
   CTP + 1,2-ditetradec-7-enoyl-sn-glycerol 3-phosphate <=> PPi + CDP-1,2-ditetradec-7-enoylglycerol  (cytosol)

102. 1-tetradecanoyl-sn-glycerol 3-phosphate O-acyltransferase (n-C12:0) (rxn08083), EC 2.3.1.51
   Dodecanoyl-ACP + 1-dodecanoyl-sn-glycerol 3-phosphate => ACP + 1,2-didodecanoyl-sn-glycerol 3-phosphate  (cytosol)

103. CDP-diacylglycerol synthetase (n-C12:0) (rxn08306), EC 2.7.7.41
   CTP + 1,2-didodecanoyl-sn-glycerol 3-phosphate <=> PPi + CDP-1,2-didodecanoylglycerol  (cytosol)

104. Lysophospholipase L1 (2-acylglycerophosphotidate, n-C12:0) (periplasm) (rxn08796), EC 3.1.1.5
   H2O + 1-dodecanoyl-sn-glycerol 3-phosphate => H+ + Glycerol-3-phosphate + ddca  (cytosol)

105. fatty-acid-CoA ligase (dodecanoate transport via vectoral Co-A coupling) (rxn08449), EC 6.2.1.3
   ATP + CoA + H+ + ddca => PPi + AMP + Lauroyl-CoA  (cytosol)

106. ITP:D-hexose 6-phosphotransferase (rxn00635), EC 2.7.1.1
   ITP + D-Fructose => D-fructose-6-phosphate + IDP  (cytosol)

107. sn-Glycero-3-phospho-1-inositol glycerophosphohydrolase (rxn00889), EC 3.1.4.44, 3.1.4.46
   H2O + sn-glycero-3-Phospho-1-inositol => Glycerol-3-phosphate + L-Inositol  (cytosol)

108. Phenol sulfate sulfohydrolase (rxn00925), EC 3.1.6.1
   H2O + Arylsulfate => Sulfate + H+ + Phenol  (cytosol)

109. Cystathionine L-homocysteine-lyase (deaminating) (rxn00950), EC 4.4.1.8
   H2O + Cystathionine <=> NH3 + Pyruvate + Homocysteine  (cytosol)

110. 2-Acetolactate pyruvate-lyase (carboxylating) (rxn02185), EC 2.2.1.6
   TPP + ALCTT <=> Pyruvate + 2-Hydroxyethyl-ThPP  (cytosol)

111. rxn05938, EC 1.2.7.1
   CoA + Pyruvate + Oxidizedferredoxin => CO2 + Acetyl-CoA + H+ + Reducedferredoxin  (cytosol)

112. dTDP-4-acetamido-4,6-dideoxy-D-glucose:2-oxoglutarate (rxn01998), EC 2.6.1.33
   CoA + 2-Oxoglutarate + H+ + dTDP-4-acetamido-4,6-dideoxy-D-glucose <=> Acetyl-CoA + L-Glutamate + dTDP-4-oxo-6-deoxy-D-glucose  (cytosol)

113. Acetyl-CoA:chloramphenicol O3-acetyltransferase (rxn02199), EC 2.3.1.28
   Acetyl-CoA + Chloramphenicol => CoA + Chloramphenicol 3-acetate  (cytosol)

114. Acetyl-CoA:2-deoxystreptamine-antibiotic N3'-acetyltransferase (rxn06660), EC 2.3.1.81
   Acetyl-CoA + 2-Deoxystreptamine antibiotic => CoA + N3'-Acetyl-2-deoxystreptamine antibiotic  (cytosol)

115. Spermidine acetyltransferase (N8) (rxn09265), EC 2.3.1.57
   Acetyl-CoA + Spermidine => CoA + H+ + N8-Acetylspermidine  (cytosol)

116. Spermidine acetyltransferase (spermine) (rxn09949), EC 2.3.1.57
   2 Acetyl-CoA + Spermine => 2 CoA + 2 H+ + N1,N12-Diacetylspermine  (cytosol)

117. Acetyl-CoA:histone acetyltransferase (rxn11984), EC 2.3.1.48
   Acetyl-CoA + Histone-L-lysine => CoA + Acetylhistone  (cytosol)

118. acetyl-CoA:phosphinothricin N-acetyltransferase (rxn14279), EC 2.3.1.183
   Acetyl-CoA + Phosphinothricin <=> CoA + N-Acetylphinothricin  (cytosol)

119. 10-Formyltetrahydrofolate:L-glutamate ligase (ADP-forming) (rxn01210), EC 6.3.2.12, 6.3.2.17
   ATP + L-Glutamate + 10-Formyltetrahydrofolate => ADP + Phosphate + H+ + 10-Formyl-THF-L-glutamate  (cytosol)

120. 10-Formyltetrahydrofolyl L-glutamate:L-glutamate gamma-ligase (rxn06882), EC 6.3.2.17
   ATP + L-Glutamate + 10-Formyl-THF-L-glutamate => ADP + Phosphate + H+ + 10-Formyl-THF-polyglutamate  (cytosol)

121. 4-Hydroxy-L-glutamate:2-oxoglutarate aminotransferase (rxn02339), EC 2.6.1.23, 2.6.1.1
   2-Oxoglutarate + 4-Hydroxy-L-glutamate <=> L-Glutamate + 4-Hydroxy-2-oxoglutarate  (cytosol)

122. Ferredoxin:NADP+ oxidoreductase (rxn05937), EC 1.18.1.2
   NADP + H+ + Reducedferredoxin <=> NADPH + Oxidizedferredoxin  (cytosol)

123. Reduced ferredoxin:H+ oxidoreductase (rxn05759), EC 1.12.7.2
   2 Oxidizedferredoxin + H2 => 2 H+ + 2 Reducedferredoxin  (cytosol)

124. 2-oxoglutarate synthase (rev) (rxn05939), EC 1.2.7.3
   CO2 + H+ + Succinyl-CoA + Reducedferredoxin <=> CoA + 2-Oxoglutarate + Oxidizedferredoxin  (cytosol)

125. rxn11732, EC 1.1.1.95
   NADH + 2-Oxoglutarate + H+ => NAD + 2-Hydroxyglutarate  (cytosol)

126. 2-oxobutanoate:ferredoxin 2-oxidoreductase (CoA-propionylating) (rxn05940), EC 1.2.7.1, 1.2.7.2
   CoA + 2-Oxobutyrate + Oxidizedferredoxin <=> CO2 + H+ + Propionyl-CoA + Reducedferredoxin  (cytosol)

127. 3-(indol-3-yl)pyruvate:ferredoxin oxidoreductase (rxn07193), EC 1.2.7.8
   CO2 + H+ + S-2-(Indol-3-yl)acetyl-CoA + Reducedferredoxin => CoA + Indolepyruvate + Oxidizedferredoxin  (cytosol)

128. Ferredoxin:NAD oxidoreductase (rxn06990), EC 1.18.1.3
   NADH + Oxidizedferredoxin => NAD + H+ + Reducedferredoxin  (cytosol)

129. PDH2 (rxn10951), EC 1.2.7.1
   CoA + Pyruvate + FMN + H+ => CO2 + Acetyl-CoA + FMNH2  (cytosol)

130. TMDSf (rxn11007), EC 2.1.1.45
   5-10-Methylenetetrahydrofolate + dUMP + FMNH2 <=> FMN + Tetrahydrofolate + dTMP  (cytosol)

131. 5,6,7,8-Tetrahydrofolate:NAD+ oxidoreductase (rxn00685), EC 1.5.1.3
   NAD + Tetrahydrofolate => NADH + 3 H+ + Folate  (cytosol)

132. 5,6,7,8-Tetrahydrofolate:NADP+ oxidoreductase (rxn00687), EC 1.5.1.3
   NADP + Tetrahydrofolate => NADPH + 3 H+ + Folate  (cytosol)

133. glycine-cleavage system (lipoamide) irreversible, mitochondrial (rxn09498), EC 2.1.2.10
   Tetrahydrofolate + S-aminomethyldihydrolipoamide <=> NH3 + 5-10-Methylenetetrahydrofolate + Dihydrolipoamide  (cytosol)

134. 5,10-Methylenetetrahydrofolate:tRNA-UpsiC (rxn06459), EC 2.1.1.74
   5-10-Methylenetetrahydrofolate + FADH2 + tRNA UpsiC => FAD + Tetrahydrofolate + tRNA TpsiC  (cytosol)